# RNA biosynthesis > RNA polymerase I-dependent transcription > TFIf basal transcription factor heterodimer > small subunit

Organism: Acer truncatum
Source: MapMan bin assignment (PLAZA 5.0)

Genes assigned to this bin (2):
- Atru.chr12.1436
- Atru.chr12.1335

Identifier: 15.2.5.1
Parent bin: RNA biosynthesis > RNA polymerase I-dependent transcription > TFIf basal transcription factor heterodimer
